Organism: Pisum sativum
Source: MapMan bin assignment (PLAZA 5.0)

Genes assigned to this bin (2):
- Psat0s1858g0040
- Psat5g239320

MapMan bin: Phytohormone action > brassinosteroid > perception and signal transduction > scaffold protein (TTL)
Identifier: 11.3.2.5
Parent bin: Phytohormone action > brassinosteroid > perception and signal transduction
